Fatty acid elongation in Paenibacillus thiaminolyticus
Subsystem of 49283.16 (emmamglass/ProbioticsAndWomensHealth), a genome-scale metabolic model of Paenibacillus thiaminolyticus. It holds 20 reactions and 12 genes.
The model file names no subsystems; reactions are grouped by the subsystem or pathway that their identifiers have in BiGG, VMH, KEGG or MetaCyc, so a group may be only a fragment of its pathway.
Identifiers like pchi:PC41400_20875 are KEGG genes, often of other species, which seem to stand in for this genome's matching genes.

- 3-Oxododecanoyl-CoA + CoA ⇌ Decanoyl-CoA + Acetyl-CoA in the cytosol. 3-ketoacyl-CoA thiolase (EC 2.3.1.16), encoded by pchi:PC41400_20875.
- Acetyl-CoA + Butyryl-CoA ⇌ 3-Oxohexanoyl-CoA + CoA in the cytosol. Acetyl-Coa C-Acyltransferase, Putative / 3-Ketoacyl-Coa Thiolase, Putative (EC 2.3.1.16, 2.3.1.9), encoded by pchi:PC41400_20875 or cthm:CFE_1416 or aad:TC41_2178 or sth:STH720.
- NADH + H+ + 3-Oxohexanoyl-CoA ⇌ NAD + (S)-Hydroxyhexanoyl-CoA in the cytosol. 3-Hydroxyacyl-Coa Dehydrogenase (C6:0) (EC 1.1.1.211, 1.1.1.35), encoded by pchi:PC41400_20880.
- (S)-Hydroxyhexanoyl-CoA ⇌ (2E)-Hexenoyl-CoA + H2O in the cytosol. Enoyl-Coa Hydratase (C6:0) (EC 4.2.1.-, 4.2.1.17, 4.2.1.74), encoded by plv:ERIC2_c10000 or dex:HWD60_13890.
- 3-Oxopalmitoyl-CoA + CoA ⇌ Myristoyl-CoA + Acetyl-CoA in the cytosol. 3-ketoacyl-CoA thiolase (EC 2.3.1.155, 2.3.1.16), encoded by pchi:PC41400_20875.
- Acetyl-CoA + Hexanoyl-CoA ⇌ 3-Oxooctanoyl-CoA + CoA in the cytosol. Acetyl-Coa C-Acyltransferase, Putative / 3-Ketoacyl-Coa Thiolase, Putative (EC 2.3.1.16), encoded by pchi:PC41400_20875.
- NADH + H+ + 3-Oxooctanoyl-CoA ⇌ NAD + (S)-Hydroxyoctanoyl-CoA in the cytosol. 3-Hydroxyacyl-Coa Dehydrogenase (C8:0) (EC 1.1.1.211, 1.1.1.35), encoded by pchi:PC41400_20880.
- (S)-Hydroxyoctanoyl-CoA ⇌ (2E)-Octenoyl-CoA + H2O in the cytosol. Enoyl-Coa Hydratase (C8:0) (EC 4.2.1.17, 4.2.1.74), encoded by plv:ERIC2_c10000 or dex:HWD60_13890.
- 3-Oxotetradecanoyl-CoA + CoA ⇌ Lauroyl-CoA + Acetyl-CoA in the cytosol. 3-ketoacyl-CoA thiolase (EC 2.3.1.16), encoded by pchi:PC41400_20875.
- 3-Oxodecanoyl-CoA + CoA ⇌ Octanoyl-CoA + Acetyl-CoA in the cytosol. 3-ketoacyl-CoA thiolase (EC 2.3.1.16), encoded by pchi:PC41400_20875.
- NADH + H+ + 3-Oxopalmitoyl-CoA ⇌ NAD + (S)-3-Hydroxyhexadecanoyl-CoA in the cytosol. 3-Hydroxyacyl-Coa Dehydrogenase (C16:0) (EC 1.1.1.211, 1.1.1.35), encoded by pchi:PC41400_20880.
- (S)-3-Hydroxyhexadecanoyl-CoA ⇌ (2E)-Hexadecenoyl-CoA + H2O in the cytosol. Enoyl-Coa Hydratase (C16:0) (EC 4.2.1.17, 4.2.1.74), encoded by plv:ERIC2_c10000 or dex:HWD60_13890.
- NADH + H+ + 3-Oxodecanoyl-CoA ⇌ NAD + (S)-Hydroxydecanoyl-CoA in the cytosol. 3-Hydroxyacyl-Coa Dehydrogenase (C10:0) (EC 1.1.1.211, 1.1.1.35), encoded by pchi:PC41400_20880.
- (S)-Hydroxydecanoyl-CoA ⇌ (2E)-Decenoyl-CoA + H2O in the cytosol. Enoyl-Coa Hydratase (C10:0) (EC 4.2.1.17, 4.2.1.74), encoded by plv:ERIC2_c10000 or dex:HWD60_13890.
- NADH + H+ + 3-Oxododecanoyl-CoA ⇌ NAD + (S)-3-Hydroxydodecanoyl-CoA in the cytosol. 3-Hydroxyacyl-Coa Dehydrogenase (C12:0) (EC 1.1.1.211, 1.1.1.35), encoded by pchi:PC41400_20880.
- (S)-3-Hydroxydodecanoyl-CoA ⇌ (2E)-Dodecenoyl-CoA + H2O in the cytosol. Enoyl-Coa Hydratase (C12:0) (EC 4.2.1.17, 4.2.1.74), encoded by plv:ERIC2_c10000 or dex:HWD60_13890.
- NADH + H+ + 3-Oxotetradecanoyl-CoA ⇌ NAD + (S)-3-Hydroxytetradecanoyl-CoA in the cytosol. 3-Hydroxyacyl-Coa Dehydrogenase (C14:0) (EC 1.1.1.211, 1.1.1.35), encoded by pchi:PC41400_20880.
- (S)-3-Hydroxytetradecanoyl-CoA ⇌ (2E)-Tetradecenoyl-CoA + H2O in the cytosol. Enoyl-Coa Hydratase (C14:0) (EC 4.2.1.17, 4.2.1.74), encoded by plv:ERIC2_c10000 or dex:HWD60_13890.
- H2O + Palmitoyl-CoA → CoA + H+ + Palmitate in the cytosol. Palmitoyl-Coa Deacylase (EC 3.1.2.2, 3.1.2.22), encoded by non:NOS3756_20210 or rst:ATY39_10555 or tpx:Turpa_1461 or acy:Anacy_0853 or oxy:HCG48_11470.
- (S)-3-Hydroxyacyl-CoA ⇌ trans-2-Enoyl-CoA + H2O in the cytosol. (3S)-3-Hydroxyacyl-CoA hydro-lyase (EC 4.2.1.-, 4.2.1.134, 4.2.1.17), encoded by dex:HWD60_13890.

Genes: plv:ERIC2_c10000, dex:HWD60_13890, pchi:PC41400_20875, cthm:CFE_1416, aad:TC41_2178, sth:STH720, pchi:PC41400_20880, non:NOS3756_20210, rst:ATY39_10555, tpx:Turpa_1461, acy:Anacy_0853, oxy:HCG48_11470